SH3BP5
Organism: Homo sapiens

Predicted complexes listed under this subunit:
SH3BP5, DEAF1, BSPRY [hu.MAP3]